Streptomycin biosynthesis - Vibrio europaeus
KEGG pathway veu00521
Organism: Vibrio europaeus (Prokaryotes > Bacteria > other Gammaproteobacteria > Vibrio)
Derived from the reference map by orthology, which does not show that the pathway is active here.
Class: Metabolism > Biosynthesis of other secondary metabolites

Streptomycin is an aminocyclitol-aminoglycoside antibiotic produced by Streptomyces griseus. Streptomycin consists of aminocyclitol (streptidine), 6-deoxyhexose (streptose), and N-methyl-L-glucosamine moieties, which are formed by independent biosynthetic pathways. All of the moieties are derived from D-glucose. The streptidine moiety is synthesized via myo-inositol, which is then oxidized at C-1 and transaminated to give scyllo-inosamine. After phosphorylation, the compound is transamidinated by arginine. The same procedure is repeated at the C-3 position. The streptose moiety is made from D-glucose via a dTDP-glucose pathway. The exact biosynthetic route for the N-methyl-L-glucosamine moiety is unknown, though the biosynthetic gene cluster have been proposed.

dTDP-L-Rha biosynthesis, Glc-1P => dTDP-L-Rha (module M00793, complete in this genome)
1. D-Glucose 1-phosphate => dTDP-glucose. dTTP + D-Glucose 1-phosphate <=> Diphosphate + dTDP-glucose (R02328, EC 2.7.7.24). Catalysed by glucose-1-phosphate thymidylyltransferase: rfbA (IXK98_09315).
2. dTDP-glucose => dTDP-4-oxo-6-deoxy-D-glucose. dTDP-glucose <=> dTDP-4-oxo-6-deoxy-D-glucose + H2O (R06513, EC 4.2.1.46). Catalysed by dTDP-glucose 4,6-dehydratase: rfbB (IXK98_09320).
3. dTDP-4-oxo-6-deoxy-D-glucose <=> dTDP-4-dehydro-beta-L-rhamnose (R06514, EC 5.1.3.13). Catalysed by dTDP-4-dehydrorhamnose 3,5-epimerase: rfbC (IXK98_09305).
4. dTDP-4-dehydro-beta-L-rhamnose => dTDP-L-rhamnose. dTDP-L-rhamnose + NADP+ <=> dTDP-4-dehydro-beta-L-rhamnose + NADPH + H+ (R02777, EC 1.1.1.133). Catalysed by dTDP-4-dehydrorhamnose reductase: rfbD (IXK98_09310).

Further reactions
D-Glucose 1-phosphate <=> D-Glucose 6-phosphate (R08639, EC 5.4.2.2). Catalysed by phosphoglucomutase: pgm (IXK98_12565).
1D-myo-Inositol 3-phosphate => myo-Inositol. 1D-myo-Inositol 3-phosphate + H2O <=> myo-Inositol + Orthophosphate (R01187, EC 3.1.3.25). Catalysed by myo-inositol-1(or 4)-monophosphatase: suhB (IXK98_11485).

Compounds on the reference map, across all species
D-Glucose; D-Glucose 6-phosphate; D-Glucose 1-phosphate; myo-Inositol; Streptomycin; dTDP-4-dehydro-beta-L-rhamnose; 2,4,6/3,5-Pentahydroxycyclohexanone; dTDP-glucose; Streptidine 6-phosphate; Streptomycin 6-phosphate; 1-Amino-1-deoxy-scyllo-inositol; Dihydrostreptomycin 6-phosphate; 1-Amino-1-deoxy-scyllo-inositol 4-phosphate; 1-Guanidino-1-deoxy-scyllo-inositol 4-phosphate; 1D-1-Guanidino-3-amino-1,3-dideoxy-scyllo-inositol; dTDP-L-rhamnose; dTDP-L-dihydrostreptose; 1D-myo-Inositol 3-phosphate; 1-Guanidino-1-deoxy-scyllo-inositol; 1D-1-Guanidino-1-deoxy-3-dehydro-scyllo-inositol; O-(1->4)-alpha-L-Dihydrostreptosyl-streptidine 6-phosphate; NDP-N-methyl-L-glucosamine; N1-Amidinostreptamine 6-phosphate; dTDP-4-oxo-6-deoxy-D-glucose

Modules complete in this genome
dTDP-L-Rha biosynthesis, Glc-1P => dTDP-L-Rha (M00793)

Drugs
Streptomycin (INN)

Related pathways
Polyketide sugar unit biosynthesis
